# Cysteine and methionine metabolism - Phaeobacter gallaeciensis DSM 26640
KEGG pathway pgd00270
Organism: Phaeobacter gallaeciensis DSM 26640 (Prokaryotes > Bacteria > Alphaproteobacteria > Phaeobacter)
Projected from a reference pathway through KEGG orthologs, so not all of it need apply to this organism.
Class: Metabolism > Amino acid metabolism

Cysteine and methionine are sulfur-containing amino acids. Cysteine is synthesized from serine through different pathways in different organism groups. In bacteria and plants, cysteine is converted from serine (via acetylserine) by transfer of hydrogen sulfide. In animals, methionine-derived homocysteine is used as sulfur source and its condensation product with serine (cystathionine) is converted to cysteine. Cysteine is metabolized to pyruvate in multiple routes. Methionine is an essential amino acid, which animals cannot synthesize. In bacteria and plants, methionine is synthesized from aspartate. S-Adenosylmethionine (SAM), synthesized from methionine and ATP, is a methyl group donor in many important transfer reactions including DNA methylation for regulation of gene expression. SAM may also be used to regenerate methionine in the methionine salvage pathway.

[Cysteine biosynthesis, serine => cysteine (module M00021, complete in this genome)]
1) L-Serine <=> O-Acetyl-L-serine. L-Serine + Acetyl-CoA <=> O-Acetyl-L-serine + CoA (R00586, EC 2.3.1.30). Catalysed by serine O-acetyltransferase: Gal_01565.
2) O-Acetyl-L-serine + Hydrogen sulfide => L-Cysteine. O-Acetyl-L-serine + Hydrogen sulfide <=> L-Cysteine + Acetate (R00897, EC 2.5.1.47). Catalysed by cysteine synthase: Gal_02008.

[Methionine biosynthesis, aspartate => homoserine => methionine (module M00017, partly present)]
1) L-Aspartate => 4-Phospho-L-aspartate. ATP + L-Aspartate <=> ADP + 4-Phospho-L-aspartate (R00480, EC 2.7.2.4). Catalysed by aspartate kinase: Gal_01041.
2) 4-Phospho-L-aspartate => L-Aspartate 4-semialdehyde. L-Aspartate 4-semialdehyde + Orthophosphate + NADP+ <=> 4-Phospho-L-aspartate + NADPH + H+ (R02291, EC 1.2.1.11). Catalysed by aspartate-semialdehyde dehydrogenase: Gal_00100.
3) L-Aspartate 4-semialdehyde <=> L-Homoserine. L-Homoserine + NAD+ <=> L-Aspartate 4-semialdehyde + NADH + H+ (R01773, EC 1.1.1.3). Catalysed by homoserine dehydrogenase: Gal_02626. Alternatively: L-Homoserine + NADP+ <=> L-Aspartate 4-semialdehyde + NADPH + H+ (R01775, EC 1.1.1.3). Catalysed by homoserine dehydrogenase: Gal_02626.
4) L-Homoserine <=> O-Succinyl-L-homoserine. Succinyl-CoA + L-Homoserine <=> CoA + O-Succinyl-L-homoserine (R01777, EC 2.3.1.46). Catalysed by homoserine O-succinyltransferase/O-acetyltransferase: Gal_01944.
5) O-Succinyl-L-homoserine => L-Cystathionine. Reaction R03260. No gene is listed for this step.
6) From the product of step 3: L-Homoserine => O-Phospho-L-homoserine. Reaction R01771. No gene is listed for this step.
7) O-Phospho-L-homoserine => L-Cystathionine. Reaction R13363. No gene is listed for this step.
8) L-Cystathionine => L-Homocysteine. L-Cystathionine + H2O <=> L-Homocysteine + Ammonia + Pyruvate (R01286, EC 4.4.1.13). Catalysed by cysteine-S-conjugate beta-lyase: Gal_00220.
9) L-Homocysteine => L-Methionine. 5-Methyltetrahydrofolate + L-Homocysteine <=> Tetrahydrofolate + L-Methionine (R00946, EC 2.1.1.13). Catalysed by 5-methyltetrahydrofolate--homocysteine methyltransferase: Gal_01739, Gal_02067. Alternatively: 5-Methyltetrahydropteroyltri-L-glutamate + L-Homocysteine <=> Tetrahydropteroyltri-L-glutamate + L-Methionine (R04405, EC 2.1.1.14). Catalysed by 5-methyltetrahydropteroyltriglutamate--homocysteine methyltransferase: Gal_00683.

[Methionine degradation (module M00035, partly present)]
1) L-Methionine => S-Adenosyl-L-methionine. Orthophosphate + Diphosphate + S-Adenosyl-L-methionine <=> ATP + L-Methionine + H2O (R00177, EC 2.5.1.6). Catalysed by S-adenosylmethionine synthetase: Gal_03022.
2) S-Adenosyl-L-methionine => S-Adenosyl-L-homocysteine. S-Adenosyl-L-methionine + DNA cytosine <=> S-Adenosyl-L-homocysteine + 5-Methylcytosine in DNA (R04858, EC 2.1.1.37). Catalysed by DNA (cytosine-5)-methyltransferase 1: Gal_02552.
3) S-Adenosyl-L-homocysteine => L-Homocysteine. S-Adenosyl-L-homocysteine + H2O <=> Adenosine + L-Homocysteine (R00192, EC 3.13.2.1). Catalysed by adenosylhomocysteinase: Gal_03610.
4) L-Serine + L-Homocysteine => L-Cystathionine. Reaction R01290. No gene is listed for this step.

[Further reactions]
  S-Adenosyl-L-methionine => S-Adenosylmethioninamine. S-Adenosyl-L-methionine + H+ <=> S-Adenosylmethioninamine + CO2 (R00178, EC 4.1.1.50). Catalysed by S-adenosylmethionine decarboxylase: Gal_01953.
  S-Adenosylmethioninamine => 5'-Methylthioadenosine. S-Adenosylmethioninamine + Putrescine <=> 5'-Methylthioadenosine + Spermidine (R01920, EC 2.5.1.16). Catalysed by spermidine synthase: Gal_01954.
  5'-Methylthioadenosine => S-Methyl-5-thio-D-ribose 1-phosphate. 5'-Methylthioadenosine + Orthophosphate <=> Adenine + S-Methyl-5-thio-D-ribose 1-phosphate (R01402, EC 2.4.2.28). Catalysed by 5'-methylthioadenosine phosphorylase: Gal_02867; purine-nucleoside/S-methyl-5'-thioadenosine phosphorylase / adenosine deaminase: Gal_00918.
  S-Methyl-5-thio-D-ribose 1-phosphate <=> S-Methyl-5-thio-D-ribulose 1-phosphate (R04420, EC 5.3.1.23). Catalysed by methylthioribose-1-phosphate isomerase: Gal_01719.
  L-Methionine => Methanethiol. L-Methionine + H2O <=> Methanethiol + Ammonia + 2-Oxobutanoate (R00654, EC 4.4.1.11). Catalysed by methionine-gamma-lyase: Gal_01682.
  Methanethiol => L-Methionine. O-Acetyl-L-homoserine + Methanethiol <=> L-Methionine + Acetate (R00651, EC 2.5.1.49). Catalysed by O-acetylhomoserine (thiol)-lyase: Gal_02727.
  S-Adenosyl-L-methionine => N-Acyl-L-homoserine lactone + 5'-Methylthioadenosine. Acyl-[acyl-carrier protein] + S-Adenosyl-L-methionine <=> Acyl-carrier protein + 5'-Methylthioadenosine + N-Acyl-L-homoserine lactone (R08940, EC 2.3.1.184). Catalysed by acyl homoserine lactone synthase: Gal_03113.
  L-Homoserine => O-Acetyl-L-homoserine. Acetyl-CoA + L-Homoserine <=> CoA + O-Acetyl-L-homoserine (R01776, EC 2.3.1.31). Catalysed by homoserine O-succinyltransferase/O-acetyltransferase: Gal_01944.
  O-Acetyl-L-homoserine => L-Homocysteine. O-Acetyl-L-homoserine + Hydrogen sulfide <=> L-Homocysteine + Acetate (R01287, EC 2.5.1.49). Catalysed by O-acetylhomoserine (thiol)-lyase: Gal_02727.
  O-Acetyl-L-homoserine => L-Homocysteine. O-Acetyl-L-homoserine + Thiosulfate + Thioredoxin + H+ <=> L-Homocysteine + Sulfite + Thioredoxin disulfide + Acetate (R02026). Catalysed by O-acetylhomoserine (thiol)-lyase: Gal_02727.
  2-Oxobutanoate <=> (S)-2-Aminobutanoate. (S)-2-Aminobutanoate + 2-Oxoglutarate <=> 2-Oxobutanoate + L-Glutamate (R10991, EC 2.6.1.42). Catalysed by branched-chain amino acid aminotransferase: Gal_03478, Gal_03564, Gal_03100.
  (S)-2-Aminobutanoate => gamma-L-Glutamyl-L-2-aminobutyrate. ATP + L-Glutamate + (S)-2-Aminobutanoate <=> ADP + Orthophosphate + gamma-L-Glutamyl-L-2-aminobutyrate (R10993, EC 6.3.2.2). Catalysed by glutamate---cysteine ligase: Gal_03208.
  gamma-L-Glutamyl-L-2-aminobutyrate => Ophthalmate. ATP + gamma-L-Glutamyl-L-2-aminobutyrate + Glycine <=> ADP + Orthophosphate + Ophthalmate (R10994, EC 6.3.2.3). Catalysed by glutathione synthase: Gal_00759.
  O-Succinyl-L-homoserine => L-Homocysteine. O-Succinyl-L-homoserine + Hydrogen sulfide <=> L-Homocysteine + Succinate (R01288, EC 2.5.1.-). Catalysed by O-succinylhomoserine sulfhydrylase: Gal_01037, Gal_01821.
  L-Cysteine <=> Pyruvate. L-Cysteine + H2O <=> Hydrogen sulfide + Pyruvate + Ammonia (R00782, EC 4.4.1.13). Catalysed by cysteine-S-conjugate beta-lyase: Gal_00220.
  3-Sulfino-L-alanine => 3-Sulfinylpyruvate. 3-Sulfino-L-alanine + 2-Oxoglutarate <=> 3-Sulfinylpyruvate + L-Glutamate (R02619, EC 2.6.1.1). Catalysed by aspartate aminotransferase: Gal_01277; aspartate aminotransferase: Gal_00489.
  Mercaptopyruvate => Pyruvate. Mercaptopyruvate + Thioredoxin <=> Hydrogen sulfide + Pyruvate + Thioredoxin disulfide (R03105, EC 2.8.1.2). Catalysed by thiosulfate/3-mercaptopyruvate sulfurtransferase: Gal_00488.
  L-Cysteine <=> Mercaptopyruvate. L-Cysteine + 2-Oxoglutarate <=> Mercaptopyruvate + Glutamate (R00896, EC 2.6.1.1). Catalysed by aspartate aminotransferase: Gal_01277; aspartate aminotransferase: Gal_00489.
  L-Cysteate <=> 3-Sulfopyruvate. L-Cysteate + 2-Oxoglutarate <=> 3-Sulfopyruvate + L-Glutamate (R02433, EC 2.6.1.1). Catalysed by aspartate aminotransferase: Gal_01277; aspartate aminotransferase: Gal_00489.
  L-Cysteate => HSO3- + Pyruvate. L-Cysteate + H2O <=> Pyruvate + HSO3- + Ammonia (R07634, EC 4.4.1.25). Catalysed by L-cysteate sulfo-lyase: Gal_02808.
  L-Cystine => Thiocysteine. L-Cystine + H2O <=> Pyruvate + Ammonia + Thiocysteine (R02408, EC 4.4.1.13). Catalysed by cysteine-S-conjugate beta-lyase: Gal_00220.
  L-Serine => Dehydroalanine. L-Serine <=> Dehydroalanine + H2O (R00590, EC 4.3.1.17). Catalysed by L-serine dehydratase: Gal_01012.
  O-Phospho-L-serine <=> 3-Phosphonooxypyruvate. O-Phospho-L-serine + 2-Oxoglutarate <=> 3-Phosphonooxypyruvate + L-Glutamate (R04173, EC 2.6.1.52). Catalysed by phosphoserine aminotransferase: Gal_03683.
  3-Phosphonooxypyruvate <=> 3-Phospho-D-glycerate. 3-Phospho-D-glycerate + NAD+ <=> 3-Phosphonooxypyruvate + NADH + H+ (R01513, EC 1.1.1.95). Catalysed by D-3-phosphoglycerate dehydrogenase / 2-oxoglutarate reductase: Gal_03682.
  O-Phospho-L-serine => L-Cysteine. O-Phospho-L-serine + Hydrogen sulfide <=> L-Cysteine + Orthophosphate (R07274, EC 2.5.1.47). Catalysed by cysteine synthase: Gal_02008.
  L-Methionine S-oxide => L-Methionine. L-Methionine + Thioredoxin disulfide + H2O <=> L-Methionine S-oxide + Thioredoxin (R02025, EC 1.8.4.14). Catalysed by L-methionine (R)-S-oxide reductase: Gal_03376.
  (2R)-3-Sulfolactate <=> 3-Sulfopyruvate. (2R)-3-Sulfolactate + NAD+ <=> 3-Sulfopyruvate + NADH + H+ (R07136, EC 1.1.1.37). Catalysed by malate dehydrogenase: Gal_03137.
  (2R)-3-Sulfolactate <=> 3-Sulfopyruvate. (2R)-3-Sulfolactate + NADP+ <=> 3-Sulfopyruvate + NADPH + H+ (R07137, EC 1.1.1.338). Catalysed by (2R)-3-sulfolactate dehydrogenase (NADP+): Gal_03878.
  D-Cysteate + H2O <=> Pyruvate + HSO3- + Ammonia (R13759). Catalysed by L-cysteate sulfo-lyase: Gal_02808.

[Compounds on the reference map, across all species]
S-Adenosyl-L-methionine; S-Adenosyl-L-homocysteine; Pyruvate; L-Alanine; L-Aspartate; Glutathione; Sulfate; L-Serine; L-Methionine; Sulfite; L-Cysteine; 2-Oxobutanoate; L-Homocysteine; 5'-Methylthioadenosine; 3-Phospho-D-glycerate; L-Homoserine; Hydrogen sulfide; Methanethiol; L-Aspartate 4-semialdehyde; L-Cystine; L-Cysteate; 3-Sulfino-L-alanine; D-Cysteine; Mercaptopyruvate; O-Acetyl-L-serine; O-Phospho-L-serine; O-Acetyl-L-homoserine; O-Phospho-L-homoserine; O-Succinyl-L-homoserine; S-Adenosylmethioninamine; 4-Methylthio-2-oxobutanoic acid; 1-Aminocyclopropane-1-carboxylate; L-Homocystine; Thiocysteine; Dehydroalanine; L-Cystathionine; (S)-2-Aminobutanoate; L-Methionine S-oxide; 4-Phospho-L-aspartate; 5-Methylthio-D-ribose; N-Formylmethionine; 3-Phosphonooxypyruvate; S-Inosyl-L-homocysteine; S-Ribosyl-L-homocysteine; S-Methyl-5-thio-D-ribose 1-phosphate; S-Methyl-5-thio-D-ribulose 1-phosphate; Nicotianamine; Aminoacyl-L-methionine; S-Glutathionyl-L-cysteine; 3-Sulfinylpyruvate; 3-Sulfopyruvate; 3-Mercaptolactate; S-Sulfo-L-cysteine; Ethylene; 3-(Methylthio)propanoate; Sulfur dioxide; 1-Deoxy-D-xylulose 5-phosphate; HSO3-; (S)-3-Sulfolactate; (2R)-3-Sulfolactate; 1,2-Dihydroxy-5-(methylthio)pent-1-en-3-one; 2,3-Diketo-5-methylthiopentyl-1-phosphate; 2-Hydroxy-3-keto-5-methylthiopentenyl-1-phosphate; N-Acyl-L-homoserine lactone; 5'-S-Methyl-5'-thioinosine; gamma-L-Glutamyl-L-2-aminobutyrate; Ophthalmate; S-Methyl-1-thio-D-xylulose 5-phosphate

[Modules complete in this genome]
  Cysteine biosynthesis, serine => cysteine (M00021)

[Related pathways]
  Glycolysis / Gluconeogenesis; Alanine, aspartate and glutamate metabolism; Glycine, serine and threonine metabolism; Valine, leucine and isoleucine biosynthesis; Taurine and hypotaurine metabolism; Glutathione metabolism; Pyruvate metabolism; Propanoate metabolism; Pantothenate and CoA biosynthesis; Terpenoid backbone biosynthesis; Sulfur metabolism
